L-homocysteine biosynthesis in Pseudomyxococcus hansupus

Class: Amino-acid biosynthesis. Proteins placed by automatic annotation (unreviewed entries).

Sub-pathway: L-homocysteine from S-adenosyl-L-homocysteine
Step 1 of 1: adenosylhomocysteinase (EC 3.13.2.1). Genes: ahcY (A176_000365, A0A0H4WPH0)
  S-adenosyl-L-homocysteine + H2O = L-homocysteine + adenosine [RHEA:21708]
